Valine, leucine and isoleucine biosynthesis in Photobacterium phosphoreum
Subsystem of Photobacterium_phosphoreum_S48_bc43__testmultiplegenomes.RAST.fbamodel (TheMEMOLab/SalmonMicrobialGenomeAtlas_SMGA), a genome-scale metabolic model of Photobacterium phosphoreum. It holds 11 reactions and 17 genes.
The model file names no subsystems; reactions are grouped by the subsystem or pathway that their identifiers have in BiGG, VMH, KEGG or MetaCyc, so a group may be only a fragment of its pathway.

reaction | equation | compartment | EC | gene rule | PMID
rxn03435_c0: 2 3 Dihydroxy 3 methylpentanoate NADP plus oxidoreductase isomerizing | NADP + 2,3-Dihydroxy-3-methylvalerate <-> NADPH + H+ + (R)-3-Hydroxy-3-methyl-2-oxopentanoate | cytosol_0 | 1.1.1.86 | Photobacterium_phosphoreum_S48_bc43__testmultiplegenomes.RAST.CDS.130 | -
rxn00904_c0: L-Valine:pyruvate aminotransferase | Pyruvate + L-Valine <-> L-Alanine + 3-Methyl-2-oxobutanoate | cytosol_0 | 2.6.1.66 | Photobacterium_phosphoreum_S48_bc43__testmultiplegenomes.RAST.CDS.147 or Photobacterium_phosphoreum_S48_bc43__testmultiplegenomes.RAST.CDS.146 | -
rxn00902_c0: acetyl CoA 3 methyl 2 oxobutanoate C acetyltransferase thioester hydrolysing carboxymethyl forming | H2O + Acetyl-CoA + 3-Methyl-2-oxobutanoate -> CoA + H+ + 2-Isopropylmalate | cytosol_0 | 2.3.3.13, 4.1.3.12 | Photobacterium_phosphoreum_S48_bc43__testmultiplegenomes.RAST.CDS.538 | -
rxn02789_c0: 2-Isopropylmalate hydro-lyase | 2-Isopropylmalate <-> H2O + 2-Isopropylmaleate | cytosol_0 | 4.2.1.33 | (Photobacterium_phosphoreum_S48_bc43__testmultiplegenomes.RAST.CDS.534 or Photobacterium_phosphoreum_S48_bc43__testmultiplegenomes.RAST.CDS.533) or ((Photobacterium_phosphoreum_S48_bc43__testmultiplegenomes.RAST.CDS.533 or Photobacterium_phosphoreum_S48_bc43__testmultiplegenomes.RAST.CDS.534) and (Photobacterium_phosphoreum_S48_bc43__testmultiplegenomes.RAST.CDS.535 or Photobacterium_phosphoreum_S48_bc43__testmultiplegenomes.RAST.CDS.536)) or (Photobacterium_phosphoreum_S48_bc43__testmultiplegenomes.RAST.CDS.535 or Photobacterium_phosphoreum_S48_bc43__testmultiplegenomes.RAST.CDS.536) | -
rxn02811_c0: 3-Isopropylmalate hydro-lyase | 3-Isopropylmalate <-> H2O + 2-Isopropylmaleate | cytosol_0 | 4.2.1.33 | (Photobacterium_phosphoreum_S48_bc43__testmultiplegenomes.RAST.CDS.533 or Photobacterium_phosphoreum_S48_bc43__testmultiplegenomes.RAST.CDS.534) or ((Photobacterium_phosphoreum_S48_bc43__testmultiplegenomes.RAST.CDS.536 or Photobacterium_phosphoreum_S48_bc43__testmultiplegenomes.RAST.CDS.535) and (Photobacterium_phosphoreum_S48_bc43__testmultiplegenomes.RAST.CDS.533 or Photobacterium_phosphoreum_S48_bc43__testmultiplegenomes.RAST.CDS.534)) or (Photobacterium_phosphoreum_S48_bc43__testmultiplegenomes.RAST.CDS.536 or Photobacterium_phosphoreum_S48_bc43__testmultiplegenomes.RAST.CDS.535) | -
rxn03062_c0: 3-Isopropylmalate:NAD+ oxidoreductase | NAD + 3-Isopropylmalate <-> NADH + H+ + 2-isopropyl-3-oxosuccinate | cytosol_0 | 1.1.1.85 | Photobacterium_phosphoreum_S48_bc43__testmultiplegenomes.RAST.CDS.537 | -
rxn01208_c0: 2-Oxo-4-methyl-3-carboxypentanoate decarboxylation | H+ + 2-isopropyl-3-oxosuccinate -> CO2 + 4MOP | cytosol_0 | - | unknown gene | -
rxn03437_c0: 2 3 Dihydroxy 3 methylpentanoate hydro lyase | 2,3-Dihydroxy-3-methylvalerate -> H2O + 3MOP | cytosol_0 | 4.2.1.9 | Photobacterium_phosphoreum_S48_bc43__testmultiplegenomes.RAST.CDS.198 or Photobacterium_phosphoreum_S48_bc43__testmultiplegenomes.RAST.CDS.199 | -
rxn00735_c0: 2R 3S 3 methylmalate NAD plus oxidoreductase | NADH + CO2 + 2-Oxobutyrate <-> NAD + D-erythro-3-Methylmalate | cytosol_0 | 1.1.1.85 | Photobacterium_phosphoreum_S48_bc43__testmultiplegenomes.RAST.CDS.537 | -
rxn03068_c0: 2 3 Dihydroxy 3 methylbutanoate NADP plus oxidoreductase isomerizing | NADP + 2,3-Dihydroxy-isovalerate <-> NADPH + H+ + 2-Oxo-3-hydroxyisovalerate | cytosol_0 | 1.1.1.86 | Photobacterium_phosphoreum_S48_bc43__testmultiplegenomes.RAST.CDS.130 | -
rxn08043_c0: pyruvate 2 oxobutanoate acetaldehydetransferase decarboxylating | Pyruvate + H+ + 2-Oxobutyrate -> CO2 + 2-Aceto-2-hydroxybutanoate | cytosol_0 | 2.2.1.6 | Photobacterium_phosphoreum_S48_bc43__testmultiplegenomes.RAST.CDS.2238 or (Photobacterium_phosphoreum_S48_bc43__testmultiplegenomes.RAST.CDS.543 or Photobacterium_phosphoreum_S48_bc43__testmultiplegenomes.RAST.CDS.544 or Photobacterium_phosphoreum_S48_bc43__testmultiplegenomes.RAST.CDS.202) or (Photobacterium_phosphoreum_S48_bc43__testmultiplegenomes.RAST.CDS.545 or Photobacterium_phosphoreum_S48_bc43__testmultiplegenomes.RAST.CDS.201) | -

Genes: Photobacterium_phosphoreum_S48_bc43__testmultiplegenomes.RAST.CDS.538, Photobacterium_phosphoreum_S48_bc43__testmultiplegenomes.RAST.CDS.130, Photobacterium_phosphoreum_S48_bc43__testmultiplegenomes.RAST.CDS.147, Photobacterium_phosphoreum_S48_bc43__testmultiplegenomes.RAST.CDS.146, Photobacterium_phosphoreum_S48_bc43__testmultiplegenomes.RAST.CDS.533, Photobacterium_phosphoreum_S48_bc43__testmultiplegenomes.RAST.CDS.534, Photobacterium_phosphoreum_S48_bc43__testmultiplegenomes.RAST.CDS.536, Photobacterium_phosphoreum_S48_bc43__testmultiplegenomes.RAST.CDS.535, Photobacterium_phosphoreum_S48_bc43__testmultiplegenomes.RAST.CDS.537, Photobacterium_phosphoreum_S48_bc43__testmultiplegenomes.RAST.CDS.198, Photobacterium_phosphoreum_S48_bc43__testmultiplegenomes.RAST.CDS.199, Photobacterium_phosphoreum_S48_bc43__testmultiplegenomes.RAST.CDS.2238, Photobacterium_phosphoreum_S48_bc43__testmultiplegenomes.RAST.CDS.543, Photobacterium_phosphoreum_S48_bc43__testmultiplegenomes.RAST.CDS.544, Photobacterium_phosphoreum_S48_bc43__testmultiplegenomes.RAST.CDS.202, Photobacterium_phosphoreum_S48_bc43__testmultiplegenomes.RAST.CDS.545, Photobacterium_phosphoreum_S48_bc43__testmultiplegenomes.RAST.CDS.201